# External stimuli response > pathogen > effector-triggered immunity (ETI) network > RIN4-RPM1 immune signalling > RPM1-interacting factor (RIN4)

Organism: Brassica oleracea
Source: MapMan bin assignment (PLAZA 5.0)

Genes assigned to this bin (2):
- BolC3t17726H
- BolC7t41569H

Identifier: 26.9.2.2.2
Parent bin: External stimuli response > pathogen > effector-triggered immunity (ETI) network > RIN4-RPM1 immune signalling
